# Bostr.15697s0315 targets

Organism: Boechera stricta
Source: PlantRegMap
Method: promoter motif matches that lie in conserved elements or pass the FunTFBS conservation filter

Targets with a functional binding site (FunTFBS) (73):
Bostr.0124s0069, Bostr.0124s0070, Bostr.0556s0085, Bostr.0556s0200, Bostr.0556s0762, Bostr.0568s0371, Bostr.10040s0091, Bostr.10199s0143, Bostr.10273s0487, Bostr.13129s0127, Bostr.13129s0332, Bostr.13208s0020, Bostr.13208s0060, Bostr.13671s0396, Bostr.14419s0057, Bostr.1460s0100, Bostr.18351s0261, Bostr.19424s0667, Bostr.19424s0716, Bostr.19424s0904, Bostr.19424s1072, Bostr.19424s1102, Bostr.19427s0014, Bostr.19427s0049, Bostr.20055s0063,
Bostr.20129s0425, Bostr.2021s0029, Bostr.2021s0043, Bostr.20505s0106, Bostr.20505s0122, Bostr.20505s0123, Bostr.22157s0100, Bostr.22252s0251, Bostr.25219s0159, Bostr.25219s0160, Bostr.25219s0213, Bostr.25219s0538, Bostr.25463s0295, Bostr.25463s0338, Bostr.25494s0004, Bostr.25542s0207, Bostr.25993s0059, Bostr.25993s0078, Bostr.25993s0083, Bostr.25993s0141, Bostr.26833s0400, Bostr.26833s0401, Bostr.26833s0541, Bostr.26833s0705, Bostr.26833s0851,
Bostr.26959s0111, Bostr.26959s0112, Bostr.28625s0214, Bostr.28625s0294, Bostr.2902s0123, Bostr.2902s0250, Bostr.29223s0194, Bostr.29827s0017, Bostr.29827s0051, Bostr.29827s0113, Bostr.29827s0114, Bostr.29827s0161, Bostr.5022s0014, Bostr.5022s0051, Bostr.5325s0110, Bostr.5763s0023, Bostr.6864s0026, Bostr.6864s0178, Bostr.7867s0071, Bostr.7867s0421, Bostr.7867s1041, Bostr.7867s1432, Bostr.7867s1535

Targets with a motif in a conserved element (163):
Bostr.0124s0081, Bostr.0556s0321, Bostr.0556s0376, Bostr.0556s0791, Bostr.0556s0792, Bostr.0597s0047, Bostr.0697s0051, Bostr.10040s0336, Bostr.10273s0020, Bostr.10273s0224, Bostr.10273s0225, Bostr.10273s0412, Bostr.10273s0469, Bostr.1040s0021, Bostr.11793s0015, Bostr.11793s0100, Bostr.12659s0137, Bostr.12659s0419, Bostr.13129s0414, Bostr.13158s0004, Bostr.13158s0064, Bostr.13158s0150, Bostr.13158s0155, Bostr.13158s0197, Bostr.13158s0300,
Bostr.13158s0304, Bostr.13175s0044, Bostr.13208s0043, Bostr.13208s0046, Bostr.13553s0004, Bostr.13553s0005, Bostr.13671s0147, Bostr.13671s0268, Bostr.13671s0387, Bostr.13671s0463, Bostr.1460s0069, Bostr.1460s0070, Bostr.1460s0134, Bostr.15654s0065, Bostr.15697s0042, Bostr.15697s0059, Bostr.15697s0259, Bostr.15697s0307, Bostr.15774s0231, Bostr.19424s0146, Bostr.19424s0223, Bostr.19424s0224, Bostr.19424s0228, Bostr.19424s0273, Bostr.19424s0361,
Bostr.19424s0866, Bostr.19424s0882, Bostr.19424s0905, Bostr.19424s0995, Bostr.20129s0211, Bostr.20129s0395, Bostr.2021s0106, Bostr.20505s0170, Bostr.20505s0188, Bostr.20903s0040, Bostr.20903s0051, Bostr.20903s0164, Bostr.21132s0004, Bostr.2128s0032, Bostr.2128s0075, Bostr.2128s0117, Bostr.2199s0005, Bostr.22252s0286, Bostr.23794s0138, Bostr.23794s0255, Bostr.23794s0281, Bostr.23794s0408, Bostr.2392s0013, Bostr.2392s0016, Bostr.23997s0021,
Bostr.24513s0101, Bostr.25219s0276, Bostr.25219s0378, Bostr.25219s0379, Bostr.25219s0509, Bostr.25219s0510, Bostr.25463s0103, Bostr.25463s0119, Bostr.25463s0233, Bostr.25463s0334, Bostr.25494s0031, Bostr.25542s0131, Bostr.25542s0163, Bostr.25542s0166, Bostr.25542s0194, Bostr.2570s0203, Bostr.25993s0106, Bostr.25993s0195, Bostr.25993s0446, Bostr.26326s0140, Bostr.26527s0131, Bostr.26675s0074, Bostr.26675s0405, Bostr.26833s0262, Bostr.26833s0263,
Bostr.26833s0344, Bostr.26833s0540, Bostr.26959s0157, Bostr.26959s0383, Bostr.27991s0077, Bostr.28243s0059, Bostr.28625s0204, Bostr.28625s0318, Bostr.28625s0320, Bostr.2902s0148, Bostr.2902s0181, Bostr.2902s0182, Bostr.2902s0270, Bostr.29044s0054, Bostr.29268s0012, Bostr.29344s0010, Bostr.29827s0192, Bostr.2983s0102, Bostr.30057s0097, Bostr.30275s0202, Bostr.30275s0375, Bostr.3148s0073, Bostr.3288s0073, Bostr.3288s0102, Bostr.3288s0116,
Bostr.3359s0030, Bostr.3359s0090, Bostr.3640s0043, Bostr.3640s0141, Bostr.5022s0015, Bostr.5022s0116, Bostr.5325s0026, Bostr.5325s0094, Bostr.5325s0115, Bostr.6251s0006, Bostr.6251s0039, Bostr.6251s0056, Bostr.6251s0057, Bostr.6251s0076, Bostr.6864s0252, Bostr.7128s0188, Bostr.7128s0189, Bostr.7128s0469, Bostr.7128s0492, Bostr.7128s0516, Bostr.7128s0552, Bostr.7200s0033, Bostr.7200s0192, Bostr.7200s0193, Bostr.7867s0220,
Bostr.7867s0315, Bostr.7867s0327, Bostr.7867s0527, Bostr.7867s0634, Bostr.7867s0698, Bostr.7867s0934, Bostr.7867s1081, Bostr.7867s1086, Bostr.7867s1342, Bostr.7867s1343, Bostr.8819s0053, Bostr.9345s0027, Bostr.9345s0056
